Organism: Zea mays Il14H
Source: MaizeGDB_E2P2_Il14H E2P2 pathway table (computationally predicted pathway/genome database)

Steps:
1. glucobrassicin + H2O => indol-3-yl-acetothiohydroxamate-O-sulfonate + D-glucopyranose + H+ (EC 3.2.1.147)
   no enzyme is linked to this step in the database
2. indol-3-yl-acetothiohydroxamate-O-sulfonate => indolylmethylisothiocyanate + sulfate (spontaneous)
3. indolylmethylisothiocyanate => indole-3-carbinonium ion + isothiocyanate
   no enzyme is linked to this step in the database
4. indole-3-carbinonium ion + H2O => indole-3-carbinol + H+ (spontaneous)
5. indole-3-carbinol + an oxidized electron carrier => indole-3-carboxaldehyde + a reduced two electron carrier (EC 1.1; spontaneous)
6. indole-3-carboxaldehyde => indole-3-carboxylate
   no enzyme is linked to this step in the database
7. indole-3-carbinol + L-cysteine => indol-3-ylmethyl-cysteine + H2O (spontaneous)
   follows step 4
8. indole-3-carbinol + glutathione => indol-3-ylmethyl-glutathione + H2O (spontaneous)
   follows step 4
9. indole-3-carbinol + indole-3-carbinol => 3,3'-di(indol-3-yl)methane + formaldehyde + H2O (spontaneous)
   follows step 4
10. indol-3-yl-acetothiohydroxamate-O-sulfonate => (indole-3-yl)acetonitrile + sulfate + sulfur(0) (EC 4.99.1)
   no enzyme is linked to this step in the database
   follows step 1
11. (indole-3-yl)acetonitrile + 2 H2O => (indol-3-yl)acetate + ammonium (EC 3.5.5.1)
   enzyme: nitrilase, encoded by Zm00028ab190980, Zm00028ab255630, Zm00028ab420200
12. (indol-3-yl)acetate => indole-3-carboxylate
   no enzyme is linked to this step in the database
13. indole-3-carbinonium ion + L-ascorbate => ascorbigen (spontaneous)
   follows step 3

Genes (3): Zm00028ab190980, Zm00028ab255630, Zm00028ab420200

The pathway described above is: indole glucosinolate activation (herbivore attack)

Identifier: PWYQT-4476
Synonyms: indole glucosinolate breakdown (herbivore attack); glucosinolate activation; glucosinolate degradation
Pathway class: Glucosinolate Activation
Evidence in the reference record: experimental
References: PMID 18346197

Summary (from the reference record of this pathway):
Glucosinolates are beta-thio-glucosides. They are found prominently in the order Capparales, which includes cabbage, mustard, oilseed rape, broccoli, and the model plant Arabidopsis. In addition to be responsible for the typical sharp taste and odor of many glucosinolate-producing plants, glucosinolates play an important role in plant defense. In plant herbivore defense, upon insect chewing on the plant tissues, glucosinolates are hydrolyzed and broken down to toxic compounds by the myrosinase (beta-thioglucoside glucohydrolase) system. In this process, bioactive isothiocyanate, simple nitrile and epithionitrile are produced from aliphatic glucosinolates, whereas, only isothiocyante and simple nitrile are produced from indole glucosinolates [PMID 18346197]. Additionally, indole glucosinolates can be hydrolyzed in vivo in living plant cells by the specific myrosinase PEN2-dependent pathway indole glucosinolate breakdown (active in intact plant cell). The hydrolysis products in the PEN2- pathway are different from the insect chewing induced indole glucosinolate degradation, and are found bioactive in broad-spectrum antifungal defense [PMID 19095900]. The insect chewing-induced pathway, as depicted here, is independent of the previously characterized myrosinases TGG1 and TGG2, as tgg1 tgg2 double mutants excreted a similar metabolite profile as the wild type plants [PMID 18346197].
